Peptidoglycan recycling in Aquirufa antheringensis

Class: Cell wall biogenesis. Proteins placed by automatic annotation (unreviewed entries).

Member: anhydro-N-acetylmuramic acid kinase (EC 2.7.1.170). Genes: anmK (EWU20_09685, A0A4Q9BA16)
  1,6-anhydro-N-acetyl-beta-muramate + ATP + H2O = N-acetyl-D-muramate 6-phosphate + ADP + H(+) [RHEA:24952]
